Organism: Legionella clemsonensis. Proteins placed by automatic annotation (unreviewed entries).

Member: ribonucleoside-diphosphate reductase (EC 1.17.4.1). Genes: nrdA (clem_04180, A0A1C9ULM5), nrdB (clem_04175, A0A222P0K8)
  a 2'-deoxyribonucleoside 5'-diphosphate + [thioredoxin]-disulfide + H2O = a ribonucleoside 5'-diphosphate + [thioredoxin]-dithiol [RHEA:23252]

Pathway: DNA replication (genetic information processing) in Legionella clemsonensis.
